Pyridoxal 5'-phosphate salvage in Bartonella callosciuri

Class: Cofactor metabolism. Proteins placed by automatic annotation (unreviewed entries).

Sub-pathway: pyridoxal 5'-phosphate from pyridoxine 5'-phosphate
Step 1 of 1: pyridoxal 5'-phosphate synthase (EC 1.4.3.5). Genes: pdxH (HNQ69_000631, A0A840NNR3)
  pyridoxine 5'-phosphate + O2 = pyridoxal 5'-phosphate + H2O2 [RHEA:15149]
  pyridoxamine 5'-phosphate + O2 + H2O = pyridoxal 5'-phosphate + H2O2 + NH4(+) [RHEA:15817]
